Ribosome 30S subunit in Crinalium epipsammum PCC 9333

Genome GCF_000317495.1 (Cyanobacteriota); 21 of 21 orthologous groups present.

- RpsA, Ribosomal protein S1 (COG0539): CRI9333_RS13770 (WP_015203768.1, 391 aa), CRI9333_RS18665 (WP_015204728.1, 300 aa)
- RpsB, Ribosomal protein S2 (COG0052): CRI9333_RS10355 (WP_015203120.1, 263 aa)
- RpsC, Ribosomal protein S3 (COG0092): CRI9333_RS11260 (WP_015203294.1, 242 aa)
- RpsD, Ribosomal protein S4 or related protein (COG0522): CRI9333_RS14305 (WP_015203872.1, 202 aa)
- RpsE, Ribosomal protein S5 (COG0098): CRI9333_RS11210 (WP_015203284.1, 174 aa)
- RpsF, Ribosomal protein S6 (COG0360): CRI9333_RS00680 (WP_041226192.1, 105 aa)
- RpsG, Ribosomal protein S7 (COG0049): CRI9333_RS14780 (WP_015203967.1, 156 aa)
- RpsH, Ribosomal protein S8 (COG0096): CRI9333_RS11225 (WP_015203287.1, 133 aa)
- RpsI, Ribosomal protein S9 (COG0103): CRI9333_RS11155 (WP_015203272.1, 137 aa)
- RpsJ, Ribosomal protein S10 (COG0051): CRI9333_RS14795 (WP_015203970.1, 105 aa)
- RpsK, Ribosomal protein S11 (COG0100): CRI9333_RS11180 (WP_015203277.1, 130 aa)
- RpsL, Ribosomal protein S12 (COG0048): CRI9333_RS14775 (WP_015203966.1, 123 aa)
- RpsM, Ribosomal protein S13 (COG0099): CRI9333_RS11185 (WP_015203278.1, 127 aa)
- RpsN, Ribosomal protein S14 (COG0199): CRI9333_RS01000 (WP_015201344.1, 100 aa)
- RpsO, Ribosomal protein S15P/S13E (COG0184): CRI9333_RS20405 (WP_015205052.1, 89 aa)
- RpsP, Ribosomal protein S16 (COG0228): CRI9333_RS11570 (WP_015203351.1, 82 aa)
- RpsQ, Ribosomal protein S17 (COG0186): CRI9333_RS11245 (WP_015203291.1, 83 aa)
- RpsR, Ribosomal protein S18 (COG0238): CRI9333_RS18460 (WP_015204688.1, 71 aa)
- RpsS, Ribosomal protein S19 (COG0185): CRI9333_RS11270 (WP_015203296.1, 92 aa)
- RpsT, Ribosomal protein S20 (COG0268): CRI9333_RS13140 (WP_015203655.1, 99 aa)
- RpsU, Ribosomal protein S21 (COG0828): CRI9333_RS13340 (WP_015203690.1, 63 aa), CRI9333_RS22900 (WP_015205540.1, 59 aa)
